Organism: Cardamine hirsuta
Source: MapMan bin assignment (PLAZA 5.0)

Genes assigned to this bin (6):
CARHR013640, CARHR025890, CARHR040730, CARHR041140, CARHR061680, CARHR146650

MapMan bin: RNA biosynthesis > transcriptional regulation > AP2/ERF  transcription factor superfamily > transcription factor (AP2-RAV)
Identifier: 15.5.7.5
Parent bin: RNA biosynthesis > transcriptional regulation > AP2/ERF  transcription factor superfamily
